3,4-dihydroxybenzoate biosynthesis in Petasospora fabianii

Class: Aromatic compound metabolism. Proteins placed by automatic annotation (unreviewed entries).

Sub-pathway: 3,4-dihydroxybenzoate from 3-dehydroquinate
Step 1 of 2: 3-dehydroquinate dehydratase (EC 4.2.1.10). Genes: DQD1 (BON22_4699, A0A061BB61)
  3-dehydroquinate = 3-dehydroshikimate + H2O [RHEA:21096]
